Galactose metabolism in Colletotrichum sidae

Class: Carbohydrate metabolism. Proteins placed by automatic annotation (unreviewed entries).

Member: galactokinase (EC 2.7.1.6). Genes: GAL1 (C8034_v005726, A0A4R8T5L4)
  alpha-D-galactose + ATP = alpha-D-galactose 1-phosphate + ADP + H(+) [RHEA:13553]
Member: UDP-glucose--hexose-1-phosphate uridylyltransferase (EC 2.7.7.12). Genes: gal7 (C8034_v010984, A0A4R8TJ76)
  alpha-D-galactose 1-phosphate + UDP-alpha-D-glucose = alpha-D-glucose 1-phosphate + UDP-alpha-D-galactose [RHEA:13989]
Member: UDP-glucose 4-epimerase (EC 5.1.3.2). Genes: GAL10 (C8034_v000596, A0A4R8TGG3)
  UDP-alpha-D-glucose = UDP-alpha-D-galactose [RHEA:22168]
